Organism: Amaranthus hypochondriacus
Source: PlantRegMap
Method: promoter scan with the factor's binding motif, no further support

Genes with the motif in their promoter (451):
AHYPO_017392 AHYPO_021905 AHYPO_016550 AHYPO_018103 AHYPO_000577 AHYPO_010987 AHYPO_007632 AHYPO_000163 AHYPO_020612 AHYPO_021457 AHYPO_002834 AHYPO_000331 AHYPO_007296 AHYPO_000565 AHYPO_009572 AHYPO_017737 AHYPO_021950 AHYPO_016938 AHYPO_010889 AHYPO_010231 AHYPO_009368 AHYPO_015964 AHYPO_007511 AHYPO_003976 AHYPO_013784
AHYPO_005042 AHYPO_002681 AHYPO_013709 AHYPO_007207 AHYPO_018462 AHYPO_001378 AHYPO_006272 AHYPO_017528 AHYPO_012752 AHYPO_007725 AHYPO_005401 AHYPO_013817 AHYPO_016877 AHYPO_015417 AHYPO_002428 AHYPO_013618 AHYPO_015972 AHYPO_006689 AHYPO_010407 AHYPO_017752 AHYPO_017298 AHYPO_018181 AHYPO_009922 AHYPO_020064 AHYPO_013121
AHYPO_019266 AHYPO_008984 AHYPO_011114 AHYPO_000155 AHYPO_009146 AHYPO_013543 AHYPO_009732 AHYPO_009270 AHYPO_007621 AHYPO_016401 AHYPO_019450 AHYPO_022508 AHYPO_015808 AHYPO_004380 AHYPO_018720 AHYPO_000048 AHYPO_011620 AHYPO_009580 AHYPO_021108 AHYPO_009799 AHYPO_008523 AHYPO_006569 AHYPO_022133 AHYPO_004885 AHYPO_001732
AHYPO_011886 AHYPO_000153 AHYPO_010111 AHYPO_002909 AHYPO_022166 AHYPO_008320 AHYPO_002369 AHYPO_002307 AHYPO_015635 AHYPO_020633 AHYPO_008475 AHYPO_022107 AHYPO_012871 AHYPO_001672 AHYPO_018087 AHYPO_010729 AHYPO_004790 AHYPO_012564 AHYPO_008006 AHYPO_003390 AHYPO_018507 AHYPO_009633 AHYPO_012302 AHYPO_003981 AHYPO_003872
AHYPO_014457 AHYPO_014911 AHYPO_003747 AHYPO_013083 AHYPO_015764 AHYPO_015213 AHYPO_005071 AHYPO_011188 AHYPO_021488 AHYPO_009765 AHYPO_015324 AHYPO_002147 AHYPO_000614 AHYPO_007640 AHYPO_002003 AHYPO_017087 AHYPO_014377 AHYPO_006607 AHYPO_002692 AHYPO_004811 AHYPO_014204 AHYPO_021434 AHYPO_019016 AHYPO_005245 AHYPO_004352
AHYPO_016221 AHYPO_010471 AHYPO_003276 AHYPO_015378 AHYPO_011767 AHYPO_011646 AHYPO_005613 AHYPO_011043 AHYPO_017597 AHYPO_008932 AHYPO_011624 AHYPO_006920 AHYPO_002888 AHYPO_002877 AHYPO_021867 AHYPO_011822 AHYPO_011490 AHYPO_014663 AHYPO_000572 AHYPO_021646 AHYPO_003175 AHYPO_019435 AHYPO_020855 AHYPO_001298 AHYPO_002777
AHYPO_022899 AHYPO_018996 AHYPO_000792 AHYPO_013717 AHYPO_013263 AHYPO_006687 AHYPO_007250 AHYPO_009790 AHYPO_005123 AHYPO_014665 AHYPO_012513 AHYPO_022727 AHYPO_007529 AHYPO_006717 AHYPO_002144 AHYPO_009891 AHYPO_000827 AHYPO_009144 AHYPO_019249 AHYPO_013639 AHYPO_017044 AHYPO_009038 AHYPO_022470 AHYPO_009699 AHYPO_003838
AHYPO_020320 AHYPO_002824 AHYPO_003361 AHYPO_013736 AHYPO_015041 AHYPO_002414 AHYPO_005265 AHYPO_001131 AHYPO_017113 AHYPO_022450 AHYPO_001857 AHYPO_003635 AHYPO_017115 AHYPO_008125 AHYPO_011949 AHYPO_006004 AHYPO_006060 AHYPO_019195 AHYPO_004160 AHYPO_004940 AHYPO_000159 AHYPO_015974 AHYPO_002392 AHYPO_012975 AHYPO_006980
AHYPO_017015 AHYPO_010835 AHYPO_014757 AHYPO_008966 AHYPO_001395 AHYPO_005595 AHYPO_009442 AHYPO_017899 AHYPO_000830 AHYPO_020224 AHYPO_017777 AHYPO_019002 AHYPO_005927 AHYPO_020009 AHYPO_021708 AHYPO_006207 AHYPO_004189 AHYPO_001414 AHYPO_000542 AHYPO_003257 AHYPO_006328 AHYPO_012735 AHYPO_006514 AHYPO_019572 AHYPO_004300
AHYPO_021728 AHYPO_018971 AHYPO_009204 AHYPO_015271 AHYPO_016809 AHYPO_010494 AHYPO_019593 AHYPO_006348 AHYPO_014533 AHYPO_014019 AHYPO_020699 AHYPO_008846 AHYPO_019162 AHYPO_018617 AHYPO_011830 AHYPO_013766 AHYPO_015178 AHYPO_017271 AHYPO_007439 AHYPO_019196 AHYPO_010332 AHYPO_010906 AHYPO_005168 AHYPO_013006 AHYPO_021119
AHYPO_006304 AHYPO_007495 AHYPO_004448 AHYPO_016486 AHYPO_000620 AHYPO_000373 AHYPO_013075 AHYPO_004489 AHYPO_010444 AHYPO_010563 AHYPO_016912 AHYPO_012010 AHYPO_012130 AHYPO_022077 AHYPO_005016 AHYPO_007814 AHYPO_012835 AHYPO_018096 AHYPO_020475 AHYPO_008108 AHYPO_007931 AHYPO_022122 AHYPO_009419 AHYPO_016203 AHYPO_015893
AHYPO_000064 AHYPO_022012 AHYPO_013850 AHYPO_016191 AHYPO_006978 AHYPO_005429 AHYPO_008989 AHYPO_018651 AHYPO_016052 AHYPO_013971 AHYPO_018252 AHYPO_015524 AHYPO_006581 AHYPO_006698 AHYPO_000688 AHYPO_003668 AHYPO_020236 AHYPO_015278 AHYPO_021387 AHYPO_005171 AHYPO_020546 AHYPO_014353 AHYPO_001928 AHYPO_007800 AHYPO_010169
AHYPO_000607 AHYPO_013644 AHYPO_009183 AHYPO_021099 AHYPO_008460 AHYPO_002563 AHYPO_014880 AHYPO_003012 AHYPO_002102 AHYPO_011472 AHYPO_014022 AHYPO_003946 AHYPO_008169 AHYPO_003195 AHYPO_008022 AHYPO_022811 AHYPO_017869 AHYPO_000637 AHYPO_008662 AHYPO_000731 AHYPO_004344 AHYPO_002090 AHYPO_003122 AHYPO_014149 AHYPO_009897
AHYPO_003796 AHYPO_018940 AHYPO_015832 AHYPO_014939 AHYPO_016003 AHYPO_001519 AHYPO_008642 AHYPO_006952 AHYPO_001389 AHYPO_016089 AHYPO_006486 AHYPO_022053 AHYPO_011463 AHYPO_011287 AHYPO_019009 AHYPO_010546 AHYPO_001171 AHYPO_004208 AHYPO_009484 AHYPO_003485 AHYPO_021377 AHYPO_019015 AHYPO_020834 AHYPO_012390 AHYPO_008781
AHYPO_022876 AHYPO_009412 AHYPO_001390 AHYPO_012442 AHYPO_022622 AHYPO_006894 AHYPO_001050 AHYPO_020931 AHYPO_016379 AHYPO_021938 AHYPO_010175 AHYPO_007206 AHYPO_013169 AHYPO_020350 AHYPO_017448 AHYPO_020132 AHYPO_020782 AHYPO_008930 AHYPO_007351 AHYPO_005679 AHYPO_011828 AHYPO_021866 AHYPO_022874 AHYPO_021537 AHYPO_005083
AHYPO_020230 AHYPO_009993 AHYPO_005562 AHYPO_007881 AHYPO_018893 AHYPO_017910 AHYPO_017525 AHYPO_017267 AHYPO_017595 AHYPO_002885 AHYPO_005329 AHYPO_004679 AHYPO_006893 AHYPO_018757 AHYPO_008596 AHYPO_011966 AHYPO_005294 AHYPO_004871 AHYPO_012332 AHYPO_011311 AHYPO_022030 AHYPO_017782 AHYPO_000598 AHYPO_014701 AHYPO_018032
AHYPO_013088 AHYPO_006200 AHYPO_021113 AHYPO_021506 AHYPO_011908 AHYPO_010264 AHYPO_013240 AHYPO_022340 AHYPO_014791 AHYPO_000436 AHYPO_016637 AHYPO_013317 AHYPO_017504 AHYPO_014919 AHYPO_018958 AHYPO_015091 AHYPO_009700 AHYPO_001507 AHYPO_007160 AHYPO_005930 AHYPO_022427 AHYPO_017101 AHYPO_017522 AHYPO_004102 AHYPO_017926
AHYPO_000943 AHYPO_022411 AHYPO_020672 AHYPO_017426 AHYPO_012514 AHYPO_011585 AHYPO_015607 AHYPO_012776 AHYPO_015488 AHYPO_009161 AHYPO_007629 AHYPO_005628 AHYPO_012468 AHYPO_007392 AHYPO_004132 AHYPO_012222 AHYPO_011983 AHYPO_005662 AHYPO_009373 AHYPO_015549 AHYPO_012547 AHYPO_005513 AHYPO_006153 AHYPO_000257 AHYPO_003317
AHYPO_008766

Regulon: AHYPO_003548 targets
